Pathway: Neuroactive ligand-receptor interaction - Galleria mellonella (greater wax moth)
KEGG pathway gmw04080
Organism: Galleria mellonella (greater wax moth) (Eukaryotes > Animals > Insects > Lepidoptera)
The steps and any description are KEGG's general ones. This genome's genes are matched to them by orthology.
Only part of this genome's gene assignments is listed here.
Class: Environmental Information Processing > Signaling molecules and interaction

Interactions and regulation (reference wiring, genes placed by orthology):
* Dopamine activates Dopr1/Dopr2.
* Calcitonin activates Dh31-R.
* N-Acetylaspartylglutamate activates Nmdar1/Nmdar2/113511860 [GRIN3A].
* 4-Aminobutanoate activates rdl1 group (rdl1, RDL2, Lcch3, 113509082 [GABRA]).
* Acetylcholine activates 113509573 [CHRNA10].
* Serotonin activates 5-HT2B/113514201 [HTR7].
* L-Glutamate activates Nmdar1 group (Nmdar1, Nmdar2, 113520095 [GRIA3], 113511860 [GRIN3A]).
* L-Aspartate activates Nmdar1 group.
* L-Cysteate activates Nmdar1 group.
* L-Homocysteic acid activates Nmdar1 group.
* Melatonin activates Mtnr.
* Glycine activates pHCl-1.
* beta-Alanine activates pHCl-1.
* Taurine activates pHCl-1.
* Bombesin activates NGR-A14.
* Porphyrin activates 113514319 [TSPO].
* Adenosine activates AdoR.
* Progesterone activates Pgrmc2/113520217 [PGRMC1_2].
* Progesterone activates Pgrmc2/113520217 [PGRMC1_2].

Genes:
* 113511275: trypsin-2-like [K01312; EC 3.4.21.4]
* 113512889: chymotrypsin-2-like [K01312; EC 3.4.21.4]
* 113514030: vitellin-degrading protease-like [K01312; EC 3.4.21.4]
* 113514083: trypsin delta-like [K01312; EC 3.4.21.4]
* 113514594: trypsin, alkaline B-like [K01312; EC 3.4.21.4]
* 113514692: trypsin-like [K01312; EC 3.4.21.4]
* 113515195: trypsin, alkaline C-like [K01312; EC 3.4.21.4]
* 113515347: trypsin-1-like [K01312; EC 3.4.21.4]
* 113515392: trypsin beta-like [K01312; EC 3.4.21.4]
* 113515393: trypsin delta-like [K01312; EC 3.4.21.4]
* 113515822: trypsin delta-like [K01312; EC 3.4.21.4]
* 113516381: trypsin, alkaline C-like [K01312; EC 3.4.21.4]
* 113516554: trypsin CFT-1-like [K01312; EC 3.4.21.4]
* 113516831: trypsin epsilon-like [K01312; EC 3.4.21.4]
* 113516832: trypsin epsilon-like isoform X1 [K01312; EC 3.4.21.4]
* 113518462: trypsin CFT-1-like [K01312; EC 3.4.21.4]
* 113518463: trypsin CFT-1 [K01312; EC 3.4.21.4]
* 113518465: trypsin CFT-1-like [K01312; EC 3.4.21.4]
* 113520339: trypsin, alkaline A-like [K01312; EC 3.4.21.4]
* 113522249: trypsin, alkaline C-like isoform X1 [K01312; EC 3.4.21.4]
* 113522420: trypsin-1-like [K01312; EC 3.4.21.4]
* 113522451: chymotrypsin-2-like [K01312; EC 3.4.21.4]
* 113523447: trypsin-7-like [K01312; EC 3.4.21.4]
* Coc (113523569): trypsin-3-like [K01312; EC 3.4.21.4]
* Dopr1 (113514404): dopamine receptor D1 [K04144]
* Dopr2 (113520352): dopamine receptor D1-like [K04148]
* 5-HT2B (113523057): 5-hydroxytryptamine receptor 2C isoform X1 [K04157]
* 113514201: 5-hydroxytryptamine receptor 7 [K04163]
* NGR-A14 (113516224): neuropeptide CCHamide-2 receptor-like isoform X1 [K04170]
* NGR-A9 (113509136): cholecystokinin A receptor [K04194]
* NGR-A34 (113515105): tachykinin receptor 2 [K04223]
* Lgr1 (113520710): thyrotropin receptor [K04249]
* AdoR (113517359): adenosine receptor A2a [K04266]
* NGR-A28 (116412672): gonadotropin-releasing hormone receptor [K04280]
* Mtnr (113521411): melatonin receptor type 1A [K04285]
* Dh31-R (113514846): calcitonin receptor-like [K04577]
* Dh44-R2 (113521625): corticotropin releasing hormone receptor 1 [K04578]
* 113509573: acetylcholine receptor subunit beta-type acr-3-like [K04811]
* 113509082: gamma-aminobutyric acid receptor subunit alpha-2 isoform X1 [K05175]
* rdl1 (113520793): gamma-aminobutyric acid receptor subunit beta isoform X5 [K05181]
* RDL2 (113521104): gamma-aminobutyric acid receptor subunit beta-like isoform X1 [K05181]
* Lcch3 (113523488): gamma-aminobutyric acid receptor subunit beta-like isoform X1 [K05181]
* pHCl-1 (113515686): glutamate-gated chloride channel isoform X4 [K05195]
* 113520095: glutamate receptor 1-like isoform X1 [K05199]
* Nmdar1 (113520247): glutamate [NMDA] receptor subunit 1 [K05208]
* Nmdar2 (113521230): glutamate receptor ionotropic, NMDA 2B [K05210]
* 113511860: uncharacterized protein LOC113511860 isoform X1 [K05213]
* NPF2 (116413736): neuropeptide Y [K05232]
* 113514319: translocator protein [K05770]
* 113520217: membrane-associated progesterone receptor component 1 [K17278]
* Pgrmc2 (113523324): membrane-associated progesterone receptor component 2 [K17278]
